# Cuedc1
Organism: Rattus norvegicus (translated from human by orthology)
Evidence: text mining, prediction, high-throughput screens or automatic expansion of pathway diagrams; not curated as such by hand
Identifier: Q5PQP8

Text-mined or predicted regulation:
1. Transcription factors without a cited paper, each regulates transcription of Cuedc1: A0A0A0MY02, A0A0G2JXN7, A0A0G2K7Q3, A0A8I5ZMT2, A0A8I5ZW83, A0A8I6AKC1, A0A8I6AMA1, A0A8I6GBK7, A6HL66, A6HTZ6, A6I0N3, A6IHA5, A6IUK8, A6JIQ4, A6JL60, A6JL80, A6JMJ5, A6K2T4, A6K4S7, A6K7B1, Arid3a, Ascl1, Atf3, Atf4, Atf7, Bach2, Bcl11a, Bcl6, Bhlhe40, Clock, Creb1, Crem, Cux1, Ebf1, Ehf, Elf3, Erg, Etv4, Fli1, Fos, Foxm1, Foxp2, Hbp1, Hnf1b, Hnf4g, Hsf1, Irf1, Jun, Jund, Kdm5b, Klf5, Klf6, Mafb, Maz, Mbd3, Mef2a, Mef2c, Mnt, Mxi1, Ncoa2, Nfe2, Nfe2l2, Nfic, Nfkb1, Nfkb2, Nr1h2, Nr2f1, Nr2f2, Nr2f6, Nr5a2, Nrf1, Pax5, Pgr, Prox1, Rara, Rbpj, Runx1, Rxra, Smad3, Snai2, Sox9, Sp1, Tcf3, Tcf7, Tcf7l2, Tead4, Tp63, Twist1, Yy1, Zbtb7a, Zc3h8, Zeb1, Zfp1007l1, Zfp263, Zfp273l-ps1, Zfp658, Zhx2, Zkscan1 [ReMap, DoRothEA confidence D]; A0A8I5ZMQ8, A6KC47, Egr1, Ets1, Gata3, Hnf4a, Mitf, Spi1, Tfap2c, Tp53 [PAZAR, ReMap, DoRothEA confidence B]; Batf, Nr3c1 [ENCODE-proximal, ReMap, DoRothEA confidence D]; Cebpb [ENCODE-proximal, JASPAR, ReMap, DoRothEA confidence C]; Cebpd, Grhl2, Lyl1, Max, Myc, Nr4a1, Runx2 [HOCOMOCO, ReMap, DoRothEA confidence C]; Ep300 [ENCODE-proximal]; Esr1 [ENCODE-proximal, HOCOMOCO, PAZAR, ReMap, DoRothEA confidence B]; Esrra [ARACNe-GTEx, ReMap, DoRothEA confidence C]; Fosl1, Fosl2, Tcf12 [JASPAR, ReMap, DoRothEA confidence C]; Foxa1 [ENCODE-proximal, PAZAR, DoRothEA confidence D]; Myod1 [HOCOMOCO, JASPAR, ReMap, DoRothEA confidence C]; Prdm14, Tal1 [PAZAR, DoRothEA confidence D]